Peptidoglycan biosynthesis - Parasynechococcus marenigrum
KEGG pathway syw00550
Organism: Parasynechococcus marenigrum (Prokaryotes > Bacteria > Cyanobacteriota > Parasynechococcus)
Derived from the reference map by orthology, which does not show that the pathway is active here.
Class: Metabolism > Glycan biosynthesis and metabolism

Peptidoglycan is a macromolecule made of long aminosugar strands cross-linked by short peptides. It forms the cell wall in bacteria surrounding the cytoplasmic membrane. The glycan strands are typically comprised of repeating N-acetylglucosamine (GlcNAc) and N-acetylmuramic acid (MurNAc) disaccharides. Each MurNAc is linked to a peptide of three to five amino acid residues. Disaccharide subunits are first assembled on the cytoplasmic side of the bacterial membrane on a polyisoprenoid anchor (lipid I and II). Polymerization of disaccharide subunits by transglycosylases and cross-linking of glycan strands by transpeptidases occur on the other side of the membrane. Bacterial cell wall biosynthesis inhibitors form a major class of antibiotics.

Reactions
- UDP-N-acetyl-alpha-D-glucosamine => UDP-N-acetyl-3-(1-carboxyvinyl)-D-glucosamine. Phosphoenolpyruvate + UDP-N-acetyl-alpha-D-glucosamine <=> UDP-N-acetyl-3-(1-carboxyvinyl)-D-glucosamine + Orthophosphate (R00660, EC 2.5.1.7). Catalysed by UDP-N-acetylglucosamine 1-carboxyvinyltransferase: putative_murA (SYNW1633).
- UDP-N-acetyl-3-(1-carboxyvinyl)-D-glucosamine => UDP-N-acetylmuramate. UDP-N-acetylmuramate + NAD+ <=> UDP-N-acetyl-3-(1-carboxyvinyl)-D-glucosamine + NADH + H+ (R03191, EC 1.3.1.98). Catalysed by UDP-N-acetylmuramate dehydrogenase: murB (SYNW0028).
- UDP-N-acetylmuramate => UDP-N-acetylmuramoyl-L-alanine. ATP + UDP-N-acetylmuramate + L-Alanine <=> ADP + Orthophosphate + UDP-N-acetylmuramoyl-L-alanine (R03193, EC 6.3.2.8). Catalysed by UDP-N-acetylmuramate--alanine ligase: murC (SYNW0029).
- UDP-N-acetylmuramoyl-L-alanine => UDP-N-acetylmuramoyl-L-alanyl-D-glutamate. ATP + UDP-N-acetylmuramoyl-L-alanine + D-Glutamate <=> ADP + Orthophosphate + UDP-N-acetylmuramoyl-L-alanyl-D-glutamate (R02783, EC 6.3.2.9). Catalysed by UDP-N-acetylmuramoylalanine--D-glutamate ligase: murD (SYNW0530).
- UDP-N-acetylmuramoyl-L-alanyl-gamma-D-glutamyl-L-lysine + D-Alanyl-D-alanine => UDPMurNAc(oyl-L-Ala-D-gamma-Glu-L-Lys-D-Ala-D-Ala). ATP + UDP-N-acetylmuramoyl-L-alanyl-gamma-D-glutamyl-L-lysine + D-Alanyl-D-alanine <=> ADP + Orthophosphate + UDPMurNAc(oyl-L-Ala-D-gamma-Glu-L-Lys-D-Ala-D-Ala) (R04573, EC 6.3.2.10). Catalysed by UDP-N-acetylmuramoyl-tripeptide--D-alanyl-D-alanine ligase: murF (SYNW1002).
- UDPMurNAc(oyl-L-Ala-D-gamma-Glu-L-Lys-D-Ala-D-Ala) + di-trans,poly-cis-Undecaprenyl phosphate => MurAc(oyl-L-Ala-D-gamma-Glu-L-Lys-D-Ala-D-Ala)-diphospho-undecaprenol. UDPMurNAc(oyl-L-Ala-D-gamma-Glu-L-Lys-D-Ala-D-Ala) + di-trans,poly-cis-Undecaprenyl phosphate <=> UMP + MurAc(oyl-L-Ala-D-gamma-Glu-L-Lys-D-Ala-D-Ala)-diphospho-undecaprenol (R05629, EC 2.7.8.13). Catalysed by phospho-N-acetylmuramoyl-pentapeptide-transferase: mraY (SYNW2516).
- MurAc(oyl-L-Ala-D-gamma-Glu-L-Lys-D-Ala-D-Ala)-diphospho-undecaprenol => Undecaprenyl-diphospho-N-acetylmuramoyl-(N-acetylglucosamine)-L-alanyl-gamma-D-glutamyl-L-lysyl-D-alanyl-D-alanine. MurAc(oyl-L-Ala-D-gamma-Glu-L-Lys-D-Ala-D-Ala)-diphospho-undecaprenol + UDP-N-acetyl-alpha-D-glucosamine <=> Undecaprenyl-diphospho-N-acetylmuramoyl-(N-acetylglucosamine)-L-alanyl-gamma-D-glutamyl-L-lysyl-D-alanyl-D-alanine + UDP (R05662, EC 2.4.1.227). Catalysed by UDP-N-acetylglucosamine--N-acetylmuramyl-(pentapeptide) pyrophosphoryl-undecaprenol N-acetylglucosamine transferase: murG (SYNW2333).
- UDP-N-acetylmuramoyl-L-alanyl-D-glutamate => UDP-N-acetylmuramoyl-L-alanyl-gamma-D-glutamyl-meso-2,6-diaminopimelate. ATP + UDP-N-acetylmuramoyl-L-alanyl-D-glutamate + meso-2,6-Diaminoheptanedioate <=> ADP + Orthophosphate + UDP-N-acetylmuramoyl-L-alanyl-gamma-D-glutamyl-meso-2,6-diaminopimelate (R02788, EC 6.3.2.13). Catalysed by UDP-N-acetylmuramoyl-L-alanyl-D-glutamate--2,6-diaminopimelate ligase: murE (SYNW1690).
- UDP-N-acetylmuramoyl-L-alanyl-gamma-D-glutamyl-meso-2,6-diaminopimelate + D-Alanyl-D-alanine => UDP-N-acetylmuramoyl-L-alanyl-D-glutamyl-6-carboxy-L-lysyl-D-alanyl-D-alanine. ATP + UDP-N-acetylmuramoyl-L-alanyl-gamma-D-glutamyl-meso-2,6-diaminopimelate + D-Alanyl-D-alanine <=> ADP + Orthophosphate + UDP-N-acetylmuramoyl-L-alanyl-D-glutamyl-6-carboxy-L-lysyl-D-alanyl-D-alanine (R04617, EC 6.3.2.10). Catalysed by UDP-N-acetylmuramoyl-tripeptide--D-alanyl-D-alanine ligase: murF.
- UDP-N-acetylmuramoyl-L-alanyl-D-glutamyl-6-carboxy-L-lysyl-D-alanyl-D-alanine + di-trans,poly-cis-Undecaprenyl phosphate => Undecaprenyl-diphospho-N-acetylmuramoyl-L-alanyl-D-glutamyl-meso-2,6-diaminopimeloyl-D-alanyl-D-alanine. UDP-N-acetylmuramoyl-L-alanyl-D-glutamyl-6-carboxy-L-lysyl-D-alanyl-D-alanine + di-trans,poly-cis-Undecaprenyl phosphate <=> UMP + Undecaprenyl-diphospho-N-acetylmuramoyl-L-alanyl-D-glutamyl-meso-2,6-diaminopimeloyl-D-alanyl-D-alanine (R05630, EC 2.7.8.13). Catalysed by phospho-N-acetylmuramoyl-pentapeptide-transferase: mraY.
- Undecaprenyl-diphospho-N-acetylmuramoyl-L-alanyl-D-glutamyl-meso-2,6-diaminopimeloyl-D-alanyl-D-alanine => Undecaprenyl-diphospho-N-acetylmuramoyl-(N-acetylglucosamine)-L-alanyl-D-glutamyl-meso-2,6-diaminopimeloyl-D-alanyl-D-alanine. Undecaprenyl-diphospho-N-acetylmuramoyl-L-alanyl-D-glutamyl-meso-2,6-diaminopimeloyl-D-alanyl-D-alanine + UDP-N-acetyl-alpha-D-glucosamine <=> Undecaprenyl-diphospho-N-acetylmuramoyl-(N-acetylglucosamine)-L-alanyl-D-glutamyl-meso-2,6-diaminopimeloyl-D-alanyl-D-alanine + UDP (R05032, EC 2.4.1.227). Catalysed by UDP-N-acetylglucosamine--N-acetylmuramyl-(pentapeptide) pyrophosphoryl-undecaprenol N-acetylglucosamine transferase: murG.
- UDP-N-acetyl-3-(1-carboxyvinyl)-D-glucosamine => UDP-N-acetylmuramate. UDP-N-acetylmuramate + NADP+ <=> UDP-N-acetyl-3-(1-carboxyvinyl)-D-glucosamine + NADPH + H+ (R03192, EC 1.3.1.98). Catalysed by UDP-N-acetylmuramate dehydrogenase: murB.
- D-Alanine <=> D-Alanyl-D-alanine. ATP + 2 D-Alanine <=> ADP + Orthophosphate + D-Alanyl-D-alanine (R01150, EC 6.3.2.4). Catalysed by D-alanine-D-alanine ligase: ddlB (SYNW1641).
- trans,trans-Farnesyl diphosphate => di-trans,poly-cis-Undecaprenyl diphosphate. trans,trans-Farnesyl diphosphate + 8 Isopentenyl diphosphate <=> di-trans,poly-cis-Undecaprenyl diphosphate + 8 Diphosphate (R06447, EC 2.5.1.31). Catalysed by undecaprenyl diphosphate synthase: uppS (SYNW0934).
- di-trans,poly-cis-Undecaprenyl diphosphate => di-trans,poly-cis-Undecaprenyl phosphate. di-trans,poly-cis-Undecaprenyl diphosphate + H2O <=> di-trans,poly-cis-Undecaprenyl phosphate + Orthophosphate (R05627, EC 3.6.1.27). Catalysed by undecaprenyl-diphosphatase: SYNW2189.

Other genes on the map
- SYNW1678: putative penicillin binding protein [K05366; EC 2.4.99.28, 3.4.16.4]
- SYNW0050: Putative penicillin-binding protein [K05515; EC 3.4.16.4]
- ftsI (SYNW1760): putative peptidoglycan synthetase (pbp transpeptidase domain) [K03587; EC 3.4.16.4]
- dacB (SYNW1250): putative D-Ala-D-Ala carboxypeptidase 3 family (S13) [K07259; EC 3.4.16.4, 3.4.21.-]
- SYNW1098: putative carboxypeptidase [K07260; EC 3.4.17.14]
